AGORA2 uncultured Blautia sp ERR1022314: Tryptophan metabolism
Organism: uncultured Blautia sp ERR1022314
10 reactions and 12 genes.

1. Acetyl Coenzyme A C-Acetyltransferase (ACACT1r), EC 2.3.1.9
   2 Acetyl-CoA ⇌ Acetoacetyl-CoA + CoA  (cytosol)
   Genes: uncultured_Blautia_sp_ERR1022314.RAST.CDS.967 or uncultured_Blautia_sp_ERR1022314.RAST.CDS.967
   Rhea 21039; KEGG R00238; MetaNetX MNXR95194

2. anthranilate synthase (ANS), EC 4.1.3.27
   chorismate + L-glutamine → anthranilate + L-glutamate + H+ + Pyruvate  (cytosol)
   Genes: uncultured_Blautia_sp_ERR1022314.RAST.CDS.6221 and uncultured_Blautia_sp_ERR1022314.RAST.CDS.6222
   MetaNetX MNXR32743

3. anthranilate phosphoribosyltransferase (ANPRT), EC 2.4.2.18
   anthranilate + 5-Phospho-alpha-D-ribose 1-diphosphate → Diphosphate + N-(5-Phospho-D-ribosyl)anthranilate  (cytosol)
   Genes: uncultured_Blautia_sp_ERR1022314.RAST.CDS.6220
   MetaNetX MNXR68365

4. phosphoribosylanthranilate isomerase (PRAI), EC 5.3.1.24
   N-(5-Phospho-D-ribosyl)anthranilate ⇌ 1-(2-Carboxyphenylamino)-1-deoxy-D-ribulose 5-phosphate  (cytosol)
   Genes: uncultured_Blautia_sp_ERR1022314.RAST.CDS.6218
   MetaNetX MNXR4422

5. indole-3-glycerol-phosphate synthase (IGPS), EC 4.1.1.48
   1-(2-Carboxyphenylamino)-1-deoxy-D-ribulose 5-phosphate + H+ → C-(3-Indolyl)-glycerol 3-phosphate + CO2 + H2O  (cytosol)
   Genes: uncultured_Blautia_sp_ERR1022314.RAST.CDS.6219
   MetaNetX MNXR3091

6. tryptophan synthase (indoleglycerol phosphate) (TRPS1), EC 4.2.1.20
   C-(3-Indolyl)-glycerol 3-phosphate + L-serine → Glyceraldehyde 3-phosphate + H2O + L-tryptophan  (cytosol)
   Genes: uncultured_Blautia_sp_ERR1022314.RAST.CDS.6216 and uncultured_Blautia_sp_ERR1022314.RAST.CDS.6217
   MetaNetX MNXR7565

7. (1S,2R)-1-C-(indol-3-yl)glycerol 3-phosphate (TRPS3r), EC 4.2.1.20
   C-(3-Indolyl)-glycerol 3-phosphate ⇌ Glyceraldehyde 3-phosphate + Indole  (cytosol)
   Genes: uncultured_Blautia_sp_ERR1022314.RAST.CDS.6217 and uncultured_Blautia_sp_ERR1022314.RAST.CDS.6216
   MetaNetX MNXR9546

8. tryptophan synthase (indole) (TRPS2), EC 4.2.1.122, 4.2.1.20
   Indole + L-serine → H2O + L-tryptophan  (cytosol)
   Genes: uncultured_Blautia_sp_ERR1022314.RAST.CDS.6216 and uncultured_Blautia_sp_ERR1022314.RAST.CDS.6217

9. anthranilate synthase 2 (ANS2), EC 4.1.3.27
   chorismate + Ammonium → anthranilate + H2O + H+ + Pyruvate  (cytosol)
   Genes: uncultured_Blautia_sp_ERR1022314.RAST.CDS.6221 and uncultured_Blautia_sp_ERR1022314.RAST.CDS.6222
   MetaNetX MNXR81688

10. indolepyruvate ferredoxin oxidoreductase (IOR)
   CoA + Oxidized ferredoxin + H+ + Indolepyruvate ⇌ CO2 + Reduced ferredoxin + S-2-(indol-3-yl)acetyl-CoA  (cytosol)
   Genes: (uncultured_Blautia_sp_ERR1022314.RAST.CDS.3931 or uncultured_Blautia_sp_ERR1022314.RAST.CDS.4176) or (uncultured_Blautia_sp_ERR1022314.RAST.CDS.4175 or uncultured_Blautia_sp_ERR1022314.RAST.CDS.3930)

Genes: uncultured_Blautia_sp_ERR1022314.RAST.CDS.967, uncultured_Blautia_sp_ERR1022314.RAST.CDS.6220, uncultured_Blautia_sp_ERR1022314.RAST.CDS.6221, uncultured_Blautia_sp_ERR1022314.RAST.CDS.6222, uncultured_Blautia_sp_ERR1022314.RAST.CDS.6219, uncultured_Blautia_sp_ERR1022314.RAST.CDS.3931, uncultured_Blautia_sp_ERR1022314.RAST.CDS.4176, uncultured_Blautia_sp_ERR1022314.RAST.CDS.4175, uncultured_Blautia_sp_ERR1022314.RAST.CDS.3930, uncultured_Blautia_sp_ERR1022314.RAST.CDS.6218, uncultured_Blautia_sp_ERR1022314.RAST.CDS.6216, uncultured_Blautia_sp_ERR1022314.RAST.CDS.6217